EMBL GEMs Phaeospirillum molischianum DSM 120: Glycine and Serine Metabolism
Organism: Phaeospirillum molischianum DSM 120
8 reactions and 8 genes.
The model file names no subsystems; reactions are grouped by the subsystem or pathway that their identifiers have in BiGG, VMH, KEGG or MetaCyc, so a group may be only a fragment of its pathway.

1. D-serine dehydrogenase (DSERDHr)
   NADP+ + D-Serine ⇌ 2-Aminomalonate semialdehyde + H+ + NADPH  (cytosol)
   Genes: WP_002727562.1

2. L-serine dehydrogenase (LSERDHr), EC 1.1.1.276
   NADP+ + L-Serine ⇌ 2-Aminomalonate semialdehyde + H+ + NADPH  (cytosol)
   Genes: WP_002727562.1

3. Glycerate kinase (GLYCK2), EC 2.7.1.31
   ATP + (R)-Glycerate → D-Glycerate 2-phosphate + ADP + H+  (cytosol)
   Genes: WP_051002333.1

4. Phosphoglycerate dehydrogenase (PGCD), EC 1.1.1.95
   3-Phospho-D-glycerate + NAD+ → 3-Phosphohydroxypyruvate + H+ + NADH  (cytosol)
   Genes: WP_002730977.1

5. Phosphoserine transaminase (PSERT), EC 2.6.1.52
   3-Phosphohydroxypyruvate + L-Glutamate → 2-Oxoglutarate + O-Phospho-L-serine  (cytosol)
   Genes: WP_002730978.1

6. Phosphoserine phosphatase (L-serine) (PSP_L), EC 3.1.3.3
   H2O + O-Phospho-L-serine → Phosphate + L-Serine  (cytosol)
   Genes: WP_002726289.1

7. Glycine hydroxymethyltransferase, reversible (GHMT2r), EC 2.1.2.1
   L-Serine + 5,6,7,8-Tetrahydrofolate ⇌ Glycine + H2O + 5,10-Methylenetetrahydrofolate  (cytosol)
   Genes: WP_002726699.1 or WP_002729750.1

8. Glycine C-acetyltransferase (GLYAT), EC 2.3.1.37
   Acetyl-CoA + Glycine ⇌ L-2-Amino-3-oxobutanoate + CoA  (cytosol)
   Genes: WP_002730760.1

Genes: WP_002727562.1, WP_002726699.1, WP_002729750.1, WP_002730760.1, WP_051002333.1, WP_002730977.1, WP_002730978.1, WP_002726289.1